LFY targets
Arabidopsis thaliana, PlantRegMap

Transcription factor gene: AT5G61850
Family: LFY
Product: floral meristem identity control protein LEAFY (LFY)
Method: promoter scan with the factor's binding motif, no further support

Genes with the motif in their promoter (138):
AT1G24140, NADP-ME4, AT4G23360, AT4G03115, AT2G18320, AT3G26990, DSI-1VOC, ALY4, PERK14, AT4G14600, VEP1, AT5G14540, CYP71B35, AGL96, SR30, AT5G44600, AT1G16025, DEG8, AT3G06780, AT2G14710, AT4G25030, CYP71B10, ELIP1, AT2G07692, AT1G10865,
AT3G17550, AT5G25300, AT1G78265, CPISCA, AT5G54540, AT5G01350, GAMMA-VPE, AT1G54120, AT4G02405, AT1G32020, AT1G13050, AT5G34829, AT1G19025, PSAO, AT4G30490, AT3G21400, AT3G60960, AT4G03120, CAT8, AT3G08810, CYP72A15, AT3G49370, AT5G11880, AT5G02370, AT5G59690,
AT1G53625, AT4G21770, MIR162a, AT1G58320, AP1, AT5G62865, AT4G36195, AT2G27540, AT1G01670, SHI, AT5G16520, TPPE, AT4G01735, SUS4, AT2G25305, AT4G39380, AT4G21880, AT5G04267, DRP5A, AT2G17060, MYB3R-5, AT1G07660, AT5G51540, AT5G15060, AT3G43610,
AT2G35900, AT4G31875, AT2G10975, RID2, AT5G40405, AT4G05040, NF-YB12, AT2G13463, AT3G57965, AT3G50560, PAP26, AT5G50330, AT2G23910, AT2G47610, AT2G22425, AT1G64580, ChlAKR, LOS4, CML37, AT5G66710, AT1G08390, AT5G09700, SIRB, SARA1A, UGT76E12,
AT4G30750, AT1G36970, HBP5, UBC9, AT1G25480, AT5G28740, AT5G52080, AT1G01260, AT1G09150, CDS1, AT3G50040, AT3G46668, AT2G31150, AT3G12420, AT3G13430, AT4G12090, SPX2, AT3G55646, ATE1, AT1G61065, emb2004, AT5G67488, AT1G15650, AT4G31136, AT4G12700,
AT5G53410, HYP1, DCL3, FAB1D, AT4G23350, AT5G66830, EVE1, AT5G37270, TPR13, AT4G01270, AT3G57470, AT4G21870, AT5G15070
